LPS lipid A biosynthesis in Yoonia sediminilitoris

Class: Bacterial outer membrane biogenesis. Proteins placed by automatic annotation (unreviewed entries).

Member: glucosamine-1-phosphate N-acetyltransferase (EC 2.3.1.157); UDP-N-acetylglucosamine diphosphorylase (EC 2.7.7.23). Genes: glmU (C8N45_101644, A0A2T6KR76)
  alpha-D-glucosamine 1-phosphate + acetyl-CoA = N-acetyl-alpha-D-glucosamine 1-phosphate + CoA + H(+) [RHEA:13725]
  N-acetyl-alpha-D-glucosamine 1-phosphate + UTP + H(+) = UDP-N-acetyl-alpha-D-glucosamine + diphosphate [RHEA:13509]
